Organism: Daucus carota
Source: MapMan bin assignment (PLAZA 5.0)

Genes assigned to this bin (1):
- DCAR_028893

MapMan bin: External stimuli response > pathogen > defense mechanisms > WRKY33-dependent plant immunity > transcription factor (WRKY33)
Identifier: 26.9.3.3.1
Parent bin: External stimuli response > pathogen > defense mechanisms > WRKY33-dependent plant immunity
